Signaling by Interleukins

Organism: Dictyostelium discoideum
Source: Reactome R-DDI-449147; GO: cytokine-mediated signaling pathway (GO:0019221)

Inferred computationally, by protein orthology, from the curated human pathway; names of forms and residue numbers follow that pathway's proteins.

Part of: Cytokine Signaling in Immune system
Sub-pathways:
- Other interleukin signaling
- Interleukin-6 family signaling
- Interleukin-7 signaling
- Interleukin-17 signaling
- Interleukin-2 family signaling
- Interleukin-20 family signaling
- Interleukin-10 signaling
- Interleukin-12 family signaling
- Interleukin-1 family signaling
- Interleukin-4 and Interleukin-13 signaling

Evidence (PubMed): 12445398, 27577879, 19302047

Genes (sub-pathways included) (73): DDB_G0267590, DDB_G0267744, DDB_G0267754, DDB_G0268444, DDB_G0271052, DDB_G0271350, DDB_G0272098, DDB_G0272340, DDB_G0272348, DDB_G0272454, DDB_G0272602, DDB_G0272829, DDB_G0273199, DDB_G0273433, DDB_G0273435, DDB_G0274183, DDB_G0277243, DDB_G0277449, DDB_G0278133, DDB_G0278183, DDB_G0278635, DDB_G0279513, DDB_G0279745, DDB_G0279767, DDB_G0280557, DDB_G0280643, DDB_G0280855, DDB_G0285149, DDB_G0285449, DDB_G0285837, DDB_G0286465, DDB_G0288619, DDB_G0289063, DDB_G0290073, DDB_G0290231, DDB_G0290883, DDB_G0290931, DDB_G0290965, DDB_G0290971, DDB_G0291023, DDB_G0292880, DDB_G0293202, DDB_G0293846, cspA, dlrA, dstA, dstB, dstC, dstD, erkA, glkA, grp94, nek4, pho2a, pppA, psrA, sec1, sybA, sybB, syn1A, syn1B, ube2n, ube2v, ubqB, ubqD, ubqF, ubqG, ubqH, ubqI, ubqJ, ubqO, usp14, zfaA